LPS lipid A biosynthesis in Saccharicrinis fermentans DSM 9555 = JCM 21142

Class: Bacterial outer membrane biogenesis. Proteins placed by automatic annotation (unreviewed entries).

Member: UDP-3-O-(3-hydroxymyristoyl)glucosamine N-acyltransferase (EC 2.3.1.191). Genes: lpxD (JCM21142_72685, W7YNI6)
  a UDP-3-O-[(3R)-3-hydroxyacyl]-alpha-D-glucosamine + a (3R)-hydroxyacyl-[ACP] = a UDP-2-N,3-O-bis[(3R)-3-hydroxyacyl]-alpha-D-glucosamine + holo-[ACP] + H(+) [RHEA:53836]
